# Mannose type O-glycan biosynthesis - Mus pahari (shrew mouse)
KEGG pathway mpah00515
Organism: Mus pahari (shrew mouse) (Eukaryotes > Animals > Mammals > Rodents)
Derived from the reference map by orthology, which does not show that the pathway is active here.
Class: Metabolism > Glycan biosynthesis and metabolism

O-glycan biosynthesis, mannose type (core M3) (module M00872, partly present)
(1) Dolichyl phosphate D-mannose + [Protein]-L-serine => (Man)1 (Ser/Thr)1. Dolichyl phosphate D-mannose + [Protein]-L-serine <=> Dolichyl phosphate + G13027 (R07620, EC 2.4.1.109). Catalysed by dolichyl-phosphate-mannose-protein mannosyltransferase: Pomt1 (110318305), Pomt2 (110324304).
(2) (Man)1 (Ser/Thr)1 => (GlcNAc)1 (Man)1 (Ser/Thr)1. UDP-N-acetyl-D-glucosamine + G13027 <=> UDP + G13087 (R11407, EC 2.4.1.312). Catalysed by protein O-mannose beta-1,4-N-acetylglucosaminyltransferase: Pomgnt2 (110327674).
(3) (GlcNAc)1 (Man)1 (Ser/Thr)1 => O-mannose core M3. G13087 + UDP-N-acetyl-D-galactosamine <=> O-mannose core M3 + UDP (R12292, EC 2.4.1.313). Catalysed by beta-1,3-N-acetylgalactosaminyltransferase 2: B3galnt2 (110333891).
(4) O-mannose core M3 => Phospho-core M3. O-mannose core M3 + ATP <=> Phospho-core M3 + ADP (R12293, EC 2.7.1.183). Catalysed by glycoprotein-mannosyl O6-kinase: Pomk (110336756).
(5) New starting compound: CTP + D-Ribitol 5-phosphate => CDP-ribitol. CTP + D-Ribitol 5-phosphate <=> Diphosphate + CDP-ribitol (R02921, EC 2.7.7.40). Catalysed by D-ribitol-5-phosphate cytidylyltransferase: Crppa (110324550).
(6) CDP-ribitol + Phospho-core M3 => (GalNAc)1 (GlcNAc)1 (Man)1 (Rib-ol)1 (P)2 (Ser/Thr)1. Phospho-core M3 + CDP-ribitol <=> G13093 + CMP (R12294, EC 2.7.8.-). Catalysed by fukutin: Fktn (110323376).
(7) (GalNAc)1 (GlcNAc)1 (Man)1 (Rib-ol)1 (P)2 (Ser/Thr)1 => (GalNAc)1 (GlcNAc)1 (Man)1 (Rib-ol)2 (P)3 (Ser/Thr)1. Reaction R12295. No gene is listed for this step.
(8) (GalNAc)1 (GlcNAc)1 (Man)1 (Rib-ol)2 (P)3 (Ser/Thr)1 => (GalNAc)1 (GlcNAc)1 (Man)1 (Rib-ol)2 (Xyl)1 (P)3 (Ser/Thr)1. UDP-D-xylose + G13094 <=> UDP + G13095 (R12244, EC 2.4.2.61). Catalysed by alpha-dystroglycan beta1,4-xylosyltransferase: Rxylt1 (110326592).
(9) (GalNAc)1 (GlcNAc)1 (Man)1 (Rib-ol)2 (Xyl)1 (P)3 (Ser/Thr)1 => (GalNAc)1 (GlcA)1 (GlcNAc)1 (Man)1 (Rib-ol)2 (Xyl)1 (P)3 (Ser/Thr)1. G13095 + UDP-D-glucuronate <=> G13096 + UDP (R12296, EC 2.4.1.-). Catalysed by beta-1,4-glucuronyltransferase 1: B4gat1 (110316678).
(10) (GalNAc)1 (GlcA)1 (GlcNAc)1 (Man)1 (Rib-ol)2 (Xyl)1 (P)3 (Ser/Thr)1 => (GalNAc)1 (GlcA)1 (GlcNAc)1 (Man)1 (Rib-ol)2 (Xyl)2 (P)3 (Ser/Thr)1. G13096 + UDP-D-xylose <=> G13097 + UDP (R12297, EC 2.4.2.-). Catalysed by glycosyltransferase-like protein LARGE: Large1 (110336349), Large2 (110318373).
(11) (GalNAc)1 (GlcA)1 (GlcNAc)1 (Man)1 (Rib-ol)2 (Xyl)2 (P)3 (Ser/Thr)1 => (GalNAc)1 (GlcA)2 (GlcNAc)1 (Man)1 (Rib-ol)2 (Xyl)2 (P)3 (Ser/Thr)1. G13097 + UDP-D-glucuronate <=> G13098 + UDP (R12298, EC 2.4.1.-). Catalysed by glycosyltransferase-like protein LARGE: Large1, Large2.

Further reactions
(Man)1 (Ser/Thr)1 => (GlcNAc)1 (Man)1 (Ser/Thr)1. UDP-N-acetyl-D-glucosamine + G13027 <=> UDP + G13026 (R07619, EC 2.4.1.-). Catalysed by beta-1,2-N-acetylglucosaminyltransferase: Pomgnt1 (110322880).
(GlcNAc)1 (Man)1 (Ser/Thr)1 => (GlcNAc)2 (Man)1 (Ser/Thr)1. UDP-N-acetyl-D-glucosamine + G13026 <=> UDP + G13028 (R07621, EC 2.4.1.-). Catalysed by mannosyl alpha-1,6-glycoprotein beta-1,6-N-acetyl-glucosaminyltransferase, isozyme B: Mgat5b (110331691).

Other genes on the map
B4galt1 (110338771): beta-1,4-galactosyltransferase 1 isoform X1 [K07966; EC 2.4.1.22, 2.4.1.90, 2.4.1.38, 2.4.1.-]
B4galt2 (110322866): beta-1,4-galactosyltransferase 2 [K07967; EC 2.4.1.22, 2.4.1.90, 2.4.1.38, 2.4.1.-]
B4galt3 (110321517): beta-1,4-galactosyltransferase 3 [K07968; EC 2.4.1.90, 2.4.1.38, 2.4.1.-]
St3gal3 (110323790): CMP-N-acetylneuraminate-beta-1,4-galactoside alpha-2,3-sialyltransferase isoform X1 [K00781; EC 2.4.3.6]
B3gat1 (110327443): galactosylgalactosylxylosylprotein 3-beta-glucuronosyltransferase 1 [K00735; EC 2.4.1.135]
B3gat2 (110321654): galactosylgalactosylxylosylprotein 3-beta-glucuronosyltransferase 2 [K10157; EC 2.4.1.135]
Chst10 (110321823): carbohydrate sulfotransferase 10 isoform X1 [K09674; EC 2.8.2.-]
Fut9 (110338862): alpha-(1,3)-fucosyltransferase 9 [K03663; EC 2.4.1.152]
Fut4 (110328262): alpha-(1,3)-fucosyltransferase 4 [K07632; EC 2.4.1.-]
